Organism: Arenibacter troitsensis. Proteins placed by automatic annotation (unreviewed entries).

Sub-pathway: FMN from riboflavin (ATP route)
Step 1 of 1: riboflavin kinase (EC 2.7.1.26); FAD synthase (EC 2.7.7.2). Genes: SAMN03080602_03039 (A0A1X7KLK2)
  riboflavin + ATP = FMN + ADP + H(+) [RHEA:14357]
  FMN + ATP + H(+) = FAD + diphosphate [RHEA:17237]

Pathway: FMN biosynthesis (cofactor biosynthesis) in Arenibacter troitsensis.
